A KEGG organism pathway
Organism: Desulfitobacterium metallireducens (Prokaryotes > Bacteria > Clostridia > Desulfitobacterium)
The steps and any description are KEGG's general ones. This genome's genes are matched to them by orthology.

[Reactions]
  L-Leucine <=> 4-Methyl-2-oxopentanoate. L-Leucine + 2-Oxoglutarate <=> 4-Methyl-2-oxopentanoate + L-Glutamate (R01090, EC 2.6.1.42). Catalysed by branched-chain amino acid aminotransferase: DESME_04195.
  Enzyme N6-(dihydrolipoyl)lysine => Enzyme N6-(lipoyl)lysine. Enzyme N6-(dihydrolipoyl)lysine + NAD+ <=> Enzyme N6-(lipoyl)lysine + NADH + H+ (R07618, EC 1.8.1.4). Catalysed by dihydrolipoyl dehydrogenase: DESME_12430.
  3-Methylbutanoyl-CoA => 3-Methylcrotonyl-CoA. 3-Methylbutanoyl-CoA + FAD <=> 3-Methylcrotonyl-CoA + FADH2 (R04095, EC 1.3.8.7). Catalysed by acyl-CoA dehydrogenase: DESME_11445.
  (S)-2-Methylbutanoyl-CoA => 2-Methylbut-2-enoyl-CoA. (S)-2-Methylbutanoyl-CoA + Acceptor <=> 2-Methylbut-2-enoyl-CoA + Reduced acceptor (R03172, EC 1.3.8.1, 1.3.8.7). Catalysed by butyryl-CoA dehydrogenase: DESME_03270, DESME_06985; acyl-CoA dehydrogenase: DESME_11445.
  2-Methylacetoacetyl-CoA => Propanoyl-CoA + Acetyl-CoA. Propanoyl-CoA + Acetyl-CoA <=> CoA + 2-Methylacetoacetyl-CoA (R00927, EC 2.3.1.16). Catalysed by acetyl-CoA acyltransferase: DESME_14635.
  Acetyl-CoA <=> Acetoacetyl-CoA. 2 Acetyl-CoA <=> CoA + Acetoacetyl-CoA (R00238, EC 2.3.1.16, 2.3.1.9). Catalysed by acetyl-CoA C-acetyltransferase: DESME_07010, DESME_09075, DESME_11440, DESME_13940; acetyl-CoA acyltransferase: DESME_14635.
  2-Methylpropanoyl-CoA => 2-Methylprop-2-enoyl-CoA. 2-Methylpropanoyl-CoA + Acceptor <=> 2-Methylprop-2-enoyl-CoA + Reduced acceptor (R02661, EC 1.3.8.1, 1.3.8.7). Catalysed by butyryl-CoA dehydrogenase: DESME_03270, DESME_06985; acyl-CoA dehydrogenase: DESME_11445.
  (S)-Methylmalonate semialdehyde => Methylmalonate. (S)-Methylmalonate semialdehyde + NAD+ + H2O <=> Methylmalonate + NADH + H+ (R03869, EC 1.2.1.3). Catalysed by aldehyde dehydrogenase (NAD+): DESME_14670.
  L-Valine <=> 3-Methyl-2-oxobutanoic acid. L-Valine + 2-Oxoglutarate <=> 3-Methyl-2-oxobutanoic acid + L-Glutamate (R01214, EC 2.6.1.42). Catalysed by branched-chain amino acid aminotransferase: DESME_04195.
  L-Isoleucine <=> (S)-3-Methyl-2-oxopentanoic acid. L-Isoleucine + 2-Oxoglutarate <=> (S)-3-Methyl-2-oxopentanoic acid + L-Glutamate (R02199, EC 2.6.1.42). Catalysed by branched-chain amino acid aminotransferase: DESME_04195.

Name of this pathway: Valine, leucine and isoleucine degradation - Desulfitobacterium metallireducens
KEGG pathway dmt00280
Class: Metabolism > Amino acid metabolism
